# Thiamine metabolism - Entomoplasma freundtii
KEGG pathway efr00730
Organism: Entomoplasma freundtii (Prokaryotes > Bacteria > Mycoplasmatota > Entomoplasma)
Derived from the reference map by orthology, which does not show that the pathway is active here.
Class: Metabolism > Metabolism of cofactors and vitamins

## Reactions
Adenylyl-[sulfur-carrier protein] => Thiocarboxy-[sulfur-carrier protein]. [Enzyme]-S-sulfanylcysteine + Adenylyl-[sulfur-carrier protein] + Reduced acceptor <=> AMP + Thiocarboxy-[sulfur-carrier protein] + [Enzyme]-cysteine + Acceptor (R07461, EC 2.8.1.4). Catalysed by tRNA uracil 4-sulfurtransferase: thiI (EFREU_v1c04240).
Thiamin monophosphate => Thiamine. Thiamin monophosphate + H2O <=> Thiamine + Orthophosphate (R02135, EC 3.1.3.100). Catalysed by ribosome biogenesis GTPase / thiamine phosphate phosphatase: engC (EFREU_v1c02370).
Thiamine => Thiamin diphosphate. ATP + Thiamine <=> AMP + Thiamin diphosphate (R00619, EC 2.7.6.2). Catalysed by thiamine pyrophosphokinase: thiN (EFREU_v1c02350).
Thiamin diphosphate => Thiamin monophosphate. Thiamin diphosphate + H2O <=> Thiamin monophosphate + Orthophosphate (R00615, EC 3.6.1.-). Catalysed by ribosome biogenesis GTPase / thiamine phosphate phosphatase: engC.
Thiamin diphosphate => Thiamin triphosphate. Thiamin diphosphate + ADP <=> Thiamin triphosphate + AMP (R11319, EC 2.7.4.3). Catalysed by adenylate kinase: adk (EFREU_v1c05580).
